Fatty acids biosynthesis in Frigoribacterium NBH87

Genome GCF_014217665.1 (Actinomycetota); 10 of 15 orthologous groups present.

- AccB, Biotin carboxyl carrier protein (COG0511): F1C15_RS07970 (WP_185230479.1, 243 aa)
- FabD, Malonyl CoA-acyl carrier protein transacylase (COG0331; EC 2.3.1.39): F1C15_RS00650 (WP_185232390.1, 306 aa)
- FabH, 3-oxoacyl-[acyl-carrier-protein] synthase III (COG0332; EC 2.3.1.41;EC 2.3.1.180): F1C15_RS00645 (WP_056054315.1, 336 aa), F1C15_RS06370 (WP_156370250.1, 320 aa), F1C15_RS10435 (WP_185231047.1, 339 aa), F1C15_RS10455 (WP_185231051.1, 340 aa)
- FabG, 3-oxoacyl-[acyl-carrier-protein] reductase (COG1028; EC 1.1.1.100): F1C15_RS01110 (WP_185232518.1, 681 aa), F1C15_RS01160 (WP_056054451.1, 255 aa), F1C15_RS02045 (WP_185232689.1, 236 aa), F1C15_RS02300 (WP_167259235.1, 255 aa), F1C15_RS03785 (WP_185233042.1, 295 aa), F1C15_RS03960 (WP_185233095.1, 221 aa), F1C15_RS04025 (WP_185233112.1, 299 aa), F1C15_RS05635 (WP_056056776.1, 298 aa), F1C15_RS05720 (WP_056056808.1, 253 aa), F1C15_RS06900 (WP_185233775.1, 247 aa), F1C15_RS07890 (WP_255465070.1, 256 aa), F1C15_RS10445 (WP_185231049.1, 249 aa), F1C15_RS11185 (WP_185231208.1, 318 aa), F1C15_RS11230 (WP_056052035.1, 250 aa), F1C15_RS11905 (WP_185231403.1, 254 aa), F1C15_RS12165 (WP_185231474.1, 264 aa), F1C15_RS12400 (WP_185231524.1, 253 aa), F1C15_RS15655 (WP_185234586.1, 249 aa)
- FabB, 3-oxoacyl-[acyl-carrier-protein] synthase (COG0304; EC 2.3.1.41): F1C15_RS00635 (WP_056054310.1, 412 aa)
- PaaJ, Acetyl-CoA acetyltransferase (COG0183; EC 2.3.1.9): F1C15_RS01405 (WP_056054573.1, 401 aa)
- FadB, 3-hydroxyacyl-CoA dehydrogenase (COG1250; EC 1.1.1.35): F1C15_RS01400 (WP_185232579.1, 715 aa), F1C15_RS08200 (WP_185230541.1, 313 aa)
- CaiD, Enoyl-CoA hydratase/carnithine racemase (COG1024; EC 4.2.1.17;EC 4.2.1.149): F1C15_RS01400 (WP_185232579.1, 715 aa), F1C15_RS15315 (WP_185232217.1, 265 aa)
- CaiA, Acyl-CoA dehydrogenase (COG1960; EC 1.3.99.-): F1C15_RS02125 (WP_185233973.1, 379 aa), F1C15_RS09830 (WP_185230903.1, 407 aa), F1C15_RS10915 (WP_185231127.1, 428 aa), F1C15_RS11520 (WP_185231297.1, 412 aa), F1C15_RS14235 (WP_185231958.1, 398 aa), F1C15_RS14585 (WP_185232035.1, 568 aa)
- AcpP, Acyl carrier protein (COG0236): F1C15_RS00640 (WP_056054313.1, 82 aa), F1C15_RS10430 (WP_056056082.1, 81 aa)
Not found in this genome: AccA (COG0825), AccC (COG0439), AccD (COG0777), FabA (COG0764), FabI (COG0623)
